MapMan bin: Protein biosynthesis > organelle machinery > plastidial ribosome biogenesis > large ribosomal subunit proteome > component bL31c
Species: Beta vulgaris subsp. vulgaris
Database: MapMan bin assignment (MapMan store resource 534)
Identifier: 17.6.2.2.26
Parent bin: Protein biosynthesis > organelle machinery > plastidial ribosome biogenesis > large ribosomal subunit proteome

Genes assigned to this bin (1):
- bv1_007100_ytmz
